Organism: Aeromicrobium endophyticum. Proteins placed by automatic annotation (unreviewed entries).

Sub-pathway: 1,4-dihydroxy-2-naphthoate from chorismate
Step 2 of 7: 2-succinyl-5-enolpyruvyl-6-hydroxy-3-cyclohexene-1-carboxylic-acid synthase (EC 2.2.1.9). Genes: menD (DX116_02485, A0A371PAG3)
  isochorismate + 2-oxoglutarate + H(+) = 5-enolpyruvoyl-6-hydroxy-2-succinyl-cyclohex-3-ene-1-carboxylate + CO2 [RHEA:25593]
Step 4 of 7: o-succinylbenzoate synthase (EC 4.2.1.113). Genes: menC (DX116_02490, A0A371P9B8)
  (1R,6R)-6-hydroxy-2-succinyl-cyclohexa-2,4-diene-1-carboxylate = 2-succinylbenzoate + H2O [RHEA:10196]
Step 6 of 7: 1,4-dihydroxy-2-naphthoyl-CoA synthase (EC 4.1.3.36). Genes: menB (DX116_04875, A0A371PAG6)
  2-succinylbenzoyl-CoA + H(+) = 1,4-dihydroxy-2-naphthoyl-CoA + H2O [RHEA:26562]

Not placed at a step:
Other members. Genes: menC (DX116_15670, A0A371P3N4), menC (DX116_08860, A0A371PCI6)

Pathway: 1,4-dihydroxy-2-naphthoate biosynthesis (quinol/quinone metabolism) in Aeromicrobium endophyticum.
